Pyrimidine degradation in methanogenic archaeon ISO4-H5

Genome GCA_001560915.1 (Thermoplasmatota); 4 of 7 orthologous groups present.

- PncA, Ureidoacrylate amidohydrolase (COG1335; EC 3.5.1.110): AR505_0688 (AMH94409.1, 177 aa), AR505_0796 (AMH94517.1, 183 aa)
- RidA, Enamine deaminase RidA (COG0251; EC 3.5.99.10): AR505_0693 (AMH94414.1, 114 aa)
- NfnB, Malonic semialdehyde reductase (COG0778; EC 1.1.1.298): AR505_0186 (AMH93908.1, 175 aa), AR505_0591 (AMH94312.1, 199 aa), AR505_0822 (AMH94543.1, 260 aa)
- RutF, NADH-flavin reductase (COG1853; EC 1.5.1.42): AR505_1189 (AMH94904.1, 202 aa), AR505_1746 (AMH95461.1, 167 aa)
Not found in this genome: SsuD (COG2141), YdfG (COG4221), UraA (COG2233)
